EMBL GEMs Entomoplasma somnilux ATCC 49194: Arginine and proline metabolism
Organism: Entomoplasma somnilux ATCC 49194
3 reactions and 2 genes.
The model file names no subsystems; reactions are grouped by the subsystem or pathway that their identifiers have in BiGG, VMH, KEGG or MetaCyc, so a group may be only a fragment of its pathway.

1. Ornithine carbamoyltransferase (OCBT), EC 2.1.3.3
   Carbamoyl phosphate + Ornithine <-> L-Citrulline + H+ + Phosphate  (cytosol)
   Genes: WP_024863851.1

2. Succinate-semialdehyde dehydrogenase (NAD) (SSALx), EC 1.2.1.24
   H2O + Nicotinamide adenine dinucleotide + Succinic semialdehyde -> 2 H+ + Nicotinamide adenine dinucleotide - reduced + Succinate  (cytosol)
   Genes: WP_024863877.1

3. Succinate-semialdehyde dehydrogenase (NADP) (SSALy), EC 1.2.1.79
   H2O + Nicotinamide adenine dinucleotide phosphate + Succinic semialdehyde -> 2 H+ + Nicotinamide adenine dinucleotide phosphate - reduced + Succinate  (cytosol)
   Genes: WP_024863877.1